Lipopolysaccharide biosynthesis - Methylocystis rosea
KEGG pathway mros00540
Organism: Methylocystis rosea (Prokaryotes > Bacteria > Alphaproteobacteria > Methylocystis)
Projected from a reference pathway through KEGG orthologs, so not all of it need apply to this organism.
Class: Metabolism > Glycan biosynthesis and metabolism

Lipopolysaccharide (LPS) is the major component of the outer membrane of Gram-negative bacteria consisting of three domains: a hydrophobic anchor called lipid A, a non-repeating core oligosaccharide (OS) and a repetitive glycan polymer called O-antigen or O-polysaccharide (O-PS). The enzymes for the biosynthesis of lipid A are well conserved among Gram-negative bacterial species. The core OS connecting lipid A with O-antigen is divided into inner and outer parts. Five core types, K-12 and R1-R4, are identified in Escherichia coli, with the common inner part composed of Kdo (ketodeoxyoctulosonic acid) and Hep (heptose) residues and the outer part made of various sugar residues. O-antigen is the most variable part used for serotyping of pathogenic Escherichia coli, where about 170 types are known. All three domains are involved in toxicity, pathogenicity, antimicrobial resistance and other activities.

KDO2-lipid A biosynthesis, Raetz pathway, LpxL-LpxM type (module M00060, partly present)
Step 1: UDP-N-acetyl-alpha-D-glucosamine => UDP-3-O-(3-hydroxytetradecanoyl)-N-acetylglucosamine. (3R)-3-Hydroxytetradecanoyl-[acyl-carrier protein] + UDP-N-acetyl-alpha-D-glucosamine <=> Acyl-carrier protein + UDP-3-O-(3-hydroxytetradecanoyl)-N-acetylglucosamine (R04567, EC 2.3.1.129). Catalysed by UDP-N-acetylglucosamine acyltransferase: EHO51_03395.
Step 2: UDP-3-O-(3-hydroxytetradecanoyl)-N-acetylglucosamine => UDP-3-O-(3-hydroxytetradecanoyl)-D-glucosamine. UDP-3-O-(3-hydroxytetradecanoyl)-N-acetylglucosamine + H2O <=> UDP-3-O-(3-hydroxytetradecanoyl)-D-glucosamine + Acetate (R04587, EC 3.5.1.108). Catalysed by UDP-3-O-[3-hydroxymyristoyl] N-acetylglucosamine deacetylase: lpxC (EHO51_09345).
Step 3: UDP-3-O-(3-hydroxytetradecanoyl)-D-glucosamine => UDP-2,3-bis(3-hydroxytetradecanoyl)glucosamine. UDP-3-O-(3-hydroxytetradecanoyl)-D-glucosamine + (3R)-3-Hydroxytetradecanoyl-[acyl-carrier protein] <=> UDP-2,3-bis(3-hydroxytetradecanoyl)glucosamine + Acyl-carrier protein (R04550, EC 2.3.1.191). Catalysed by UDP-3-O-[3-hydroxymyristoyl] glucosamine N-acyltransferase: lpxD (EHO51_03380).
Step 4: UDP-2,3-bis(3-hydroxytetradecanoyl)glucosamine => Lipid X. Reaction R04549. No gene is listed for this step.
Step 5: UDP-2,3-bis(3-hydroxytetradecanoyl)glucosamine + Lipid X => Lipid A disaccharide. UDP-2,3-bis(3-hydroxytetradecanoyl)glucosamine + Lipid X <=> UDP + Lipid A disaccharide (R04606, EC 2.4.1.182). Catalysed by lipid-A-disaccharide synthase: lpxB (EHO51_03400).
Step 6: Lipid A disaccharide => 2,3,2'3'-Tetrakis(3-hydroxytetradecanoyl)-D-glucosaminyl-1,6-beta-D-glucosamine 1,4'-bisphosphate. ATP + Lipid A disaccharide <=> ADP + 2,3,2'3'-Tetrakis(3-hydroxytetradecanoyl)-D-glucosaminyl-1,6-beta-D-glucosamine 1,4'-bisphosphate (R04657, EC 2.7.1.130). Catalysed by tetraacyldisaccharide 4'-kinase: lpxK (EHO51_05310).
Step 7: 2,3,2'3'-Tetrakis(3-hydroxytetradecanoyl)-D-glucosaminyl-1,6-beta-D-glucosamine 1,4'-bisphosphate => 3-Deoxy-D-manno-octulosonyl-lipid IV(A). 2,3,2'3'-Tetrakis(3-hydroxytetradecanoyl)-D-glucosaminyl-1,6-beta-D-glucosamine 1,4'-bisphosphate + CMP-3-deoxy-D-manno-octulosonate <=> 3-Deoxy-D-manno-octulosonyl-lipid IV(A) + CMP (R04658, EC 2.4.99.12). Catalysed by 3-deoxy-D-manno-octulosonic-acid transferase: EHO51_05315.
Step 8: 3-Deoxy-D-manno-octulosonyl-lipid IV(A) => KDO2-lipid IVA. 3-Deoxy-D-manno-octulosonyl-lipid IV(A) + CMP-3-deoxy-D-manno-octulosonate <=> KDO2-lipid IVA + CMP (R05074, EC 2.4.99.13). Catalysed by 3-deoxy-D-manno-octulosonic-acid transferase: EHO51_05315.
Step 9: KDO2-lipid IVA => Lauroyl-KDO2-lipid IV(A). Reaction R05146. No gene is listed for this step.
Step 10: Lauroyl-KDO2-lipid IV(A) => KDO2-lipid A. Reaction R05075. No gene is listed for this step.

Further reactions
* 3-Deoxy-D-manno-octulosonyl-lipid IV(A) + CMP-3-deoxy-D-manno-octulosonate <=> Di[3-deoxy-D-manno-octulosonyl]-lipid IV(A) + CMP (R06285, EC 2.4.99.13). Catalysed by 3-deoxy-D-manno-octulosonic-acid transferase: EHO51_05315.
